Folate biosynthesis in unclassified Clostridiales 5 (metagenomic species pangenome msp_0976)
Subsystem of Gut microbiome atlas model msp_0976, a genome-scale metabolic model of unclassified Clostridiales 5 (metagenomic species pangenome msp_0976). It holds 3 reactions.
The model file names no subsystems; reactions are grouped by the subsystem or pathway that their identifiers have in BiGG, VMH, KEGG or MetaCyc, so a group may be only a fragment of its pathway.

1. Tetrahydrofolate:L-glutamate gamma-ligase (ADP-forming) (rxn00689), EC 6.3.2.17
   ATP + L-Glutamate + Tetrahydrofolate → ADP + Phosphate + H+ + THF-L-glutamate  (cytosol)

2. 7,8-dihydropteroate:L-glutamate ligase (ADP-forming) (rxn01603), EC 6.3.2.12, 6.3.2.17
   ATP + L-Glutamate + Dihydropteroate → ADP + Phosphate + H+ + Dihydrofolate  (cytosol)

3. 2-Amino-4-hydroxy-6-(erythro-1,2,3-trihydroxypropyl) (rxn03167), EC 3.1.3.1
   3 H2O + 7,8-Dihydroneopterin 3'-triphosphate → 3 Phosphate + 3 H+ + Dihydroneopterin  (cytosol)